PpGpp biosynthesis in Longibaculum muris

Class: Purine metabolism. Proteins placed by automatic annotation (unreviewed entries).

Sub-pathway: ppGpp from GTP
Step 1 of 2: GTP diphosphokinase (EC 2.7.6.5). Genes: EDD60_10510 (A0A4V2W5Q6)
  GTP + ATP = guanosine 3'-diphosphate 5'-triphosphate + AMP [RHEA:22088]

Not placed at a step:
Other members. Genes: EDD60_12247 (A0A4R3YNA1), EDD60_10648 (A0A4R3Z958)
